Organism: Neobacillus cucumis. Proteins placed by automatic annotation (unreviewed entries).

Sub-pathway: D-glyceraldehyde 3-phosphate and glycerone phosphate from D-tagatose 6-phosphate
Step 1 of 2: tagatose-6-phosphate kinase (EC 2.7.1.144). Genes: pfkB (CVD27_15630, A0A2N5HC61), pfkB (CVD27_10115, A0A2N5HIJ6)
  D-tagatofuranose 6-phosphate + ATP = D-tagatofuranose 1,6-bisphosphate + ADP + H(+) [RHEA:12420]

Pathway: D-tagatose 6-phosphate degradation (carbohydrate metabolism) in Neobacillus cucumis.
